Organism: Homo sapiens
Evidence: text mining, prediction, high-throughput screens or automatic expansion of pathway diagrams; not curated as such by hand

Text-mined or predicted regulation:
1. Transcription factors without a cited paper, each regulates transcription of [this gene product]: CTCF, EGR1, ETS1, HNF4A [PAZAR, DoRothEA confidence D]; E2F4 [ARACNe-GTEx, PAZAR, DoRothEA confidence D]; GABPA [ENCODE-proximal]; MYNN, SMAD5 [ReMap, DoRothEA confidence D]; NR2C2 [JASPAR, ReMap, DoRothEA confidence C]

Intercellular roles and location: intracellular

Target: DUS1L
Identifier: Q6P1R4
Protein name: tRNA-dihydrouridine(16/17) synthase [NAD(P)(+)]-like